Pathway: Fatty acid biosynthesis - Cellulosimicrobium cellulans
KEGG pathway cceu00061
Organism: Cellulosimicrobium cellulans (Prokaryotes > Bacteria > Actinomycetota > Cellulosimicrobium)
The steps and any description are KEGG's general ones. This genome's genes are matched to them by orthology.
Class: Metabolism > Lipid metabolism

## Fatty acid biosynthesis, initiation (module M00082, partly present)
(1) Acetyl-CoA <=> Malonyl-CoA. ATP + Acetyl-CoA + HCO3- <=> ADP + Orthophosphate + Malonyl-CoA (R00742, EC 6.4.1.2). Catalysed by acetyl-CoA/propionyl-CoA/long-chain acyl-CoA carboxylase, biotin carboxylase, biotin carboxyl carrier protein: CBR64_09520, CBR64_15335.
(2) Malonyl-CoA => Malonyl-[acyl-carrier protein]. Malonyl-CoA + Acyl-carrier protein <=> CoA + Malonyl-[acyl-carrier protein] (R01626, EC 2.3.1.39). Catalysed by [acyl-carrier-protein] S-malonyltransferase: CBR64_20775.
(3) From the substrate of step 1: Acetyl-CoA => Acetyl-[acyl-carrier protein]. Reaction R01624. No gene is listed for this step.
(4) Acetyl-[acyl-carrier protein] + Malonyl-[acyl-carrier protein] => Acetoacetyl-[acp]. Acetyl-[acyl-carrier protein] + Malonyl-[acyl-carrier protein] <=> Acetoacetyl-[acp] + CO2 + Acyl-carrier protein (R04355, EC 2.3.1.179). Catalysed by 3-oxoacyl-[acyl-carrier-protein] synthase II: CBR64_20790, CBR64_06770.
- Alternative to steps 3-4: Acetyl-CoA + Malonyl-[acyl-carrier protein] => Acetoacetyl-[acp]. Acetyl-CoA + Malonyl-[acyl-carrier protein] <=> Acetoacetyl-[acp] + CoA + CO2 (R10707, EC 2.3.1.180). Catalysed by 3-oxoacyl-[acyl-carrier-protein] synthase III: CBR64_20780, CBR64_08245, CBR64_12340.

## Further reactions
- Acetoacetyl-[acp] <=> (3R)-3-Hydroxybutanoyl-[acyl-carrier protein]. (3R)-3-Hydroxybutanoyl-[acyl-carrier protein] + NADP+ <=> Acetoacetyl-[acp] + NADPH + H+ (R04533, EC 1.1.1.100). Catalysed by 3-oxoacyl-[acyl-carrier protein] reductase: CBR64_11040, CBR64_12605, CBR64_12630, CBR64_17105.
- Butyryl-[acp] + Malonyl-[acyl-carrier protein] => 3-Oxohexanoyl-[acp]. Butyryl-[acp] + Malonyl-[acyl-carrier protein] <=> 3-Oxohexanoyl-[acp] + CO2 + Acyl-carrier protein (R04952, EC 2.3.1.179). Catalysed by 3-oxoacyl-[acyl-carrier-protein] synthase II: CBR64_20790, CBR64_06770.
- 3-Oxohexanoyl-[acp] <=> (3R)-3-Hydroxyhexanoyl-[acyl-carrier protein]. (3R)-3-Hydroxyhexanoyl-[acyl-carrier protein] + NADP+ <=> 3-Oxohexanoyl-[acp] + NADPH + H+ (R04953, EC 1.1.1.100). Catalysed by 3-oxoacyl-[acyl-carrier protein] reductase: CBR64_11040, CBR64_12605, CBR64_12630, CBR64_17105.
- Hexanoyl-[acp] + Malonyl-[acyl-carrier protein] => 3-Oxooctanoyl-[acp]. Hexanoyl-[acp] + Malonyl-[acyl-carrier protein] <=> 3-Oxooctanoyl-[acp] + CO2 + Acyl-carrier protein (R04957, EC 2.3.1.179). Catalysed by 3-oxoacyl-[acyl-carrier-protein] synthase II: CBR64_20790, CBR64_06770.
- 3-Oxooctanoyl-[acp] <=> (3R)-3-Hydroxyoctanoyl-[acyl-carrier protein]. (3R)-3-Hydroxyoctanoyl-[acyl-carrier protein] + NADP+ <=> 3-Oxooctanoyl-[acp] + NADPH + H+ (R04536, EC 1.1.1.100). Catalysed by 3-oxoacyl-[acyl-carrier protein] reductase: CBR64_11040, CBR64_12605, CBR64_12630, CBR64_17105.
- Octanoyl-[acp] + Malonyl-[acyl-carrier protein] => 3-Oxodecanoyl-[acp]. Octanoyl-[acp] + Malonyl-[acyl-carrier protein] <=> 3-Oxodecanoyl-[acp] + CO2 + Acyl-carrier protein (R04960, EC 2.3.1.179). Catalysed by 3-oxoacyl-[acyl-carrier-protein] synthase II: CBR64_20790, CBR64_06770.
- 3-Oxodecanoyl-[acp] <=> (3R)-3-Hydroxydecanoyl-[acyl-carrier protein]. (3R)-3-Hydroxydecanoyl-[acyl-carrier protein] + NADP+ <=> 3-Oxodecanoyl-[acp] + NADPH (R04534, EC 1.1.1.100). Catalysed by 3-oxoacyl-[acyl-carrier protein] reductase: CBR64_11040, CBR64_12605, CBR64_12630, CBR64_17105.
- Decanoyl-[acp] + Malonyl-[acyl-carrier protein] => 3-Oxododecanoyl-[acp]. Decanoyl-[acp] + Malonyl-[acyl-carrier protein] <=> 3-Oxododecanoyl-[acp] + CO2 + Acyl-carrier protein (R04963, EC 2.3.1.179). Catalysed by 3-oxoacyl-[acyl-carrier-protein] synthase II: CBR64_20790, CBR64_06770.
- 3-Oxododecanoyl-[acp] <=> (3R)-3-Hydroxydodecanoyl-[acyl-carrier protein]. (3R)-3-Hydroxydodecanoyl-[acyl-carrier protein] + NADP+ <=> 3-Oxododecanoyl-[acp] + NADPH + H+ (R04964, EC 1.1.1.100). Catalysed by 3-oxoacyl-[acyl-carrier protein] reductase: CBR64_11040, CBR64_12605, CBR64_12630, CBR64_17105.
- Dodecanoyl-[acyl-carrier protein] + Malonyl-[acyl-carrier protein] => 3-Oxotetradecanoyl-[acp]. Dodecanoyl-[acyl-carrier protein] + Malonyl-[acyl-carrier protein] <=> 3-Oxotetradecanoyl-[acp] + CO2 + Acyl-carrier protein (R04726, EC 2.3.1.179). Catalysed by 3-oxoacyl-[acyl-carrier-protein] synthase II: CBR64_20790, CBR64_06770.
- 3-Oxotetradecanoyl-[acp] <=> (3R)-3-Hydroxytetradecanoyl-[acyl-carrier protein]. (3R)-3-Hydroxytetradecanoyl-[acyl-carrier protein] + NADP+ <=> 3-Oxotetradecanoyl-[acp] + NADPH + H+ (R04566, EC 1.1.1.100). Catalysed by 3-oxoacyl-[acyl-carrier protein] reductase: CBR64_11040, CBR64_12605, CBR64_12630, CBR64_17105.
- Tetradecanoyl-[acp] + Malonyl-[acyl-carrier protein] => 3-Oxohexadecanoyl-[acp]. Tetradecanoyl-[acp] + Malonyl-[acyl-carrier protein] <=> 3-Oxohexadecanoyl-[acp] + CO2 + Acyl-carrier protein (R04968, EC 2.3.1.179). Catalysed by 3-oxoacyl-[acyl-carrier-protein] synthase II: CBR64_20790, CBR64_06770.
- 3-Oxohexadecanoyl-[acp] <=> (3R)-3-Hydroxypalmitoyl-[acyl-carrier protein]. (3R)-3-Hydroxypalmitoyl-[acyl-carrier protein] + NADP+ <=> 3-Oxohexadecanoyl-[acp] + NADPH + H+ (R04543, EC 1.1.1.100). Catalysed by 3-oxoacyl-[acyl-carrier protein] reductase: CBR64_11040, CBR64_12605, CBR64_12630, CBR64_17105.
- Hexadecanoic acid => Palmitoyl-CoA. ATP + Hexadecanoic acid + CoA <=> AMP + Palmitoyl-CoA + Diphosphate (R01280, EC 6.2.1.3). Catalysed by long-chain-fatty-acid---CoA ligase: CBR64_16085, CBR64_05750, CBR64_20160, CBR64_15785.
- Acyl-[acyl-carrier protein] + Malonyl-[acyl-carrier protein] => 3-Oxoacyl-[acyl-carrier protein]. Acyl-[acyl-carrier protein] + Malonyl-[acyl-carrier protein] <=> 3-Oxoacyl-[acyl-carrier protein] + CO2 + Acyl-carrier protein (R02768, EC 2.3.1.179). Catalysed by 3-oxoacyl-[acyl-carrier-protein] synthase II: CBR64_20790, CBR64_06770.
- 3-Oxoacyl-[acyl-carrier protein] <=> (3R)-3-Hydroxyacyl-[acyl-carrier protein]. (3R)-3-Hydroxyacyl-[acyl-carrier protein] + NADP+ <=> 3-Oxoacyl-[acyl-carrier protein] + NADPH + H+ (R02767, EC 1.1.1.100). Catalysed by 3-oxoacyl-[acyl-carrier protein] reductase: CBR64_11040, CBR64_12605, CBR64_12630, CBR64_17105.
- Hexadecanoyl-[acp] + Malonyl-[acyl-carrier protein] => 3-Oxostearoyl-[acp]. Hexadecanoyl-[acp] + Malonyl-[acyl-carrier protein] <=> 3-Oxostearoyl-[acp] + Acyl-carrier protein + CO2 (R07762, EC 2.3.1.179). Catalysed by 3-oxoacyl-[acyl-carrier-protein] synthase II: CBR64_20790, CBR64_06770.
- 3-Oxostearoyl-[acp] <=> (3R)-3-Hydroxyoctadecanoyl-[acyl-carrier protein]. 3-Oxostearoyl-[acp] + NADPH + H+ <=> (3R)-3-Hydroxyoctadecanoyl-[acyl-carrier protein] + NADP+ (R07763, EC 1.1.1.100). Catalysed by 3-oxoacyl-[acyl-carrier protein] reductase: CBR64_11040, CBR64_12605, CBR64_12630, CBR64_17105.
- Long-chain fatty acid => Long-chain acyl-CoA. ATP + Long-chain fatty acid + CoA <=> AMP + Diphosphate + Long-chain acyl-CoA (R00390, EC 6.2.1.3). Catalysed by long-chain-fatty-acid---CoA ligase: CBR64_16085, CBR64_05750, CBR64_20160, CBR64_15785.

## Other genes on the map
- CBR64_20785: acyl carrier protein [K02078]
- CBR64_08260: phosphopantetheine-binding protein [K02078]

## Modules complete in this genome
- beta-Oxidation, acyl-CoA synthesis (M00086)
